Organism: Stylophora pistillata. Proteins placed by automatic annotation (unreviewed entries).

Sub-pathway: L-homocysteine from S-adenosyl-L-homocysteine
Step 1 of 1: adenosylhomocysteinase (EC 3.13.2.1). Genes: AHCYL2 (AWC38_SpisGene14210, A0A2B4RVW6), ahcy-b (AWC38_SpisGene2910, A0A2B4SSI8)
  S-adenosyl-L-homocysteine + H2O = L-homocysteine + adenosine [RHEA:21708]

Pathway: L-homocysteine biosynthesis (amino-acid biosynthesis) in Stylophora pistillata.
